Organism: Acer truncatum
Source: MapMan bin assignment (PLAZA 5.0)

Genes assigned to this bin (3):
- Atru.chr10.647
- Atru.chr13.610
- Atru.chr5.1560

MapMan bin: Cell cycle organisation > organellar DNA replication > single-stranded DNA (ssDNA) maintenance > ssDNA-binding protein (OSB)
Identifier: 13.5.5.2
Parent bin: Cell cycle organisation > organellar DNA replication > single-stranded DNA (ssDNA) maintenance
